Siroheme biosynthesis in Paraburkholderia pallida

Class: Porphyrin-containing compound metabolism. Proteins placed by automatic annotation (unreviewed entries).

Other members. Genes: cobA (E1956_14600, A0A4P7CT34), cobA (E1956_39910, A0A4P7D903)
